Glyoxylate Metabolism in Thermus islandicus DSM 21543
Subsystem of EMBL GEMs Thermus islandicus DSM 21543, a genome-scale metabolic model of Thermus islandicus DSM 21543. It holds 3 reactions and 1 gene.
The model file names no subsystems; reactions are grouped by the subsystem or pathway that their identifiers have in BiGG, VMH, KEGG or MetaCyc, so a group may be only a fragment of its pathway.

1. Glycolate dehydrogenase (NAD) (GLYCLTDx), EC 1.1.1.79
   Glyoxylate + H+ + NADH -> Glycolate + NAD+  (cytosol)
   Genes: WP_022798438.1

2. Glycolate dehydrogenase (NADP) (GLYCLTDy), EC 1.1.1.79
   Glyoxylate + H+ + NADPH -> Glycolate + NADP+  (cytosol)
   Genes: WP_022798438.1

3. OXACOAL, EC 6.2.1.8
   ATP + CoA + Oxalate -> AMP + Oxalyl-CoA + Diphosphate  (cytosol)